(R)-noradrenaline biosynthesis in Phyllostomus discolor

Class: Catecholamine biosynthesis. Proteins placed by automatic annotation (unreviewed entries).

Sub-pathway: (R)-noradrenaline from dopamine
Step 1 of 1: dopamine beta-monooxygenase (EC 1.14.17.1). Genes: DBH (A0A6J2MSD7)
  dopamine + 2 L-ascorbate + O2 = (R)-noradrenaline + 2 monodehydro-L-ascorbate radical + H2O [RHEA:19117]
